CTP biosynthesis via salvage pathway in Ibidorhyncha struthersii

Class: Pyrimidine metabolism. Proteins placed by automatic annotation (unreviewed entries).

Sub-pathway: CTP from cytidine
Step 1 of 3: uridine/cytidine kinase (EC 2.7.1.48). Genes: Uck2 (IBISTR_R10430, A0A7K7TUF6), Uckl1_1 (IBISTR_R05236, A0A7K7UC71), Uck1 (IBISTR_R09750, A0A7K7UFD8)
  cytidine + ATP = CMP + ADP + H(+) [RHEA:24674]
  uridine + ATP = UMP + ADP + H(+) [RHEA:16825]
